# Protein modification > glycosylation > N-linked glycosylation > complex N-glycan maturation > class-II alpha-mannosidase II

Organism: Hordeum vulgare
Source: MapMan bin assignment (PLAZA 5.0)

Genes assigned to this bin (1):
- Horvu_MOREX_7H01G228600

Identifier: 18.1.1.6.4
Parent bin: Protein modification > glycosylation > N-linked glycosylation > complex N-glycan maturation
